Nucleotide Salvage Pathway in Corynebacterium urinapleomorphum Marseille P2799
Subsystem of EMBL GEMs Corynebacterium urinapleomorphum Marseille P2799, a genome-scale metabolic model of Corynebacterium urinapleomorphum Marseille P2799. It holds 60 reactions and 34 genes.
The model file names no subsystems; reactions are grouped by the subsystem or pathway that their identifiers have in BiGG, VMH, KEGG or MetaCyc, so a group may be only a fragment of its pathway.

1. Adenosine deaminase (ADA), EC 3.5.4.4
   Adenosine + H+ + H2O -> Inosine + Ammonium  (cytosol)

2. Inosine hydrolase (INSH), EC 3.2.2.8
   H2O + Inosine -> Hypoxanthine + D-Ribose  (cytosol)
   Genes: WP_087116545.1

3. Hypoxanthine phosphoribosyltransferase (Hypoxanthine) (HXPRT), EC 2.4.2.8
   Hypoxanthine + 5-Phospho-alpha-D-ribose 1-diphosphate -> IMP + Diphosphate  (cytosol)
   Genes: WP_087117481.1

4. Adenylate kinase (ADK1), EC 2.7.4.3
   AMP + ATP <-> 2 ADP  (cytosol)
   Genes: WP_087117174.1

5. Adentylate kinase (GTP) (ADK3), EC 2.7.4.4
   AMP + GTP <-> ADP + GDP  (cytosol)
   Genes: WP_087117174.1

6. Adenylate cyclase (ADNCYC), EC 4.6.1.1
   ATP -> CAMP + Diphosphate  (cytosol)
   Genes: WP_087116915.1 or WP_087117026.1

7. 3',5'-cyclic-nucleotide phosphodiesterase (PDE1), EC 3.1.4.53
   CAMP + H2O -> AMP + H+  (cytosol)

8. ADPribose diphosphatase (ADPRDP), EC 3.6.1.13
   ADPribose + H2O -> AMP + 2 H+ + Alpha-D-Ribose 5-phosphate  (cytosol)
   Genes: WP_087116806.1 or WP_087116865.1 or WP_087118222.1

9. AMP nucleosidase (AMPN), EC 3.2.2.4
   AMP + H2O -> Adenine + Alpha-D-Ribose 5-phosphate  (cytosol)
   Genes: WP_087116926.1

10. Adenine phosphoribosyltransferase (ADPT), EC 2.4.2.8
   Adenine + 5-Phospho-alpha-D-ribose 1-diphosphate -> AMP + Diphosphate  (cytosol)
   Genes: WP_087118035.1

11. Ap4A synthetase (AP4AS), EC 2.7.7
   2 ATP + H+ -> P1,P4-Bis(5'-adenosyl) tetraphosphate + Diphosphate  (cytosol)
   Genes: WP_087117493.1

12. Ap4A hydrolase (AP4AH), EC 3.6.1.41
   P1,P4-Bis(5'-adenosyl) tetraphosphate + H2O -> 2 ADP + 2 H+  (cytosol)
   Genes: WP_087118048.1

13. ATP amine hydrolysis (spontaneous) (ATPHs), EC 3.5.4.18
   ATP + H+ + H2O -> ITP + Ammonium  (cytosol)
   Genes: none (spontaneous)

14. Adentylate kinase (ITP) (ADK4)
   AMP + ITP <-> ADP + IDP  (cytosol)
   Genes: WP_087117174.1

15. Nucleoside-triphosphatase (ITP) (NTP10), EC 3.6.1.5
   H2O + ITP -> H+ + IDP + Phosphate  (cytosol)
   Genes: WP_087116055.1

16. Nucleoside triphosphate pyrophosphorylase (itp) (NTPP9), EC 3.6.1.8
   H2O + ITP -> H+ + IMP + Diphosphate  (cytosol)
   Genes: WP_087117612.1

17. Cytosine deaminase (CSND), EC 3.5.4.1
   Cytosine + H+ + H2O -> Ammonium + Uracil  (cytosol)
   Genes: WP_087116968.1

18. Pyrimidine-nucleoside phosphorylase (uracil) (PYNP2r), EC 2.4.2.3
   Phosphate + Uridine <-> Alpha-D-Ribose 1-phosphate + Uracil  (cytosol)

19. Purine-nucleoside phosphorylase (Guanosine) (PUNP3), EC 2.4.2.15
   Guanosine + Phosphate <-> Guanine + Alpha-D-Ribose 1-phosphate  (cytosol)

20. Guanine phosphoribosyltransferase (GUAPRT), EC 2.4.2.8
   Guanine + 5-Phospho-alpha-D-ribose 1-diphosphate -> GMP + Diphosphate  (cytosol)

21. Guanylate kinase (GMP:ATP) (GK1), EC 2.7.4.8
   ATP + GMP <-> ADP + GDP  (cytosol)
   Genes: WP_087117995.1

22. Purine-nucleoside phosphorylase (Deoxyguanosine) (PUNP4), EC 2.4.2.4
   Deoxyguanosine + Phosphate <-> 2-Deoxy-D-ribose 1-phosphate + Guanine  (cytosol)

23. Uracil phosphoribosyltransferase (UPPRT), EC 2.4.2.9
   5-Phospho-alpha-D-ribose 1-diphosphate + Uracil -> Diphosphate + UMP  (cytosol)
   Genes: WP_087117243.1 or WP_087118002.1

24. UMP kinase (UMPK), EC 2.7.4.4
   ATP + UMP <-> ADP + UDP  (cytosol)
   Genes: WP_087117888.1 or WP_087118148.1

25. Cytidylate kinase (CMP) (CYTK1), EC 2.7.4.25
   ATP + CMP <-> ADP + CDP  (cytosol)
   Genes: WP_087117888.1

26. Nucleoside-diphosphate kinase (ATP:CDP) (NDPK3), EC 2.7.4.6
   ATP + CDP <-> ADP + CTP  (cytosol)
   Genes: WP_087117669.1

27. Nucleoside-triphosphatase (CTP) (NTP5), EC 3.6.1.5
   CTP + H2O -> CDP + H+ + Phosphate  (cytosol)
   Genes: WP_087116055.1

28. Ribonucleoside-diphosphate reductase (CDP) (RNDR3), EC 1.17.4.1
   CDP + Reduced thioredoxin -> DCDP + H2O + Oxidized thioredoxin  (cytosol)
   Genes: WP_087116818.1 or (WP_087117600.1 and WP_087117601.1)

29. Cytidylate kinase (dCMP) (CYTK2), EC 2.7.4.25
   ATP + DCMP <-> ADP + DCDP  (cytosol)
   Genes: WP_087117888.1

30. Nucleoside-diphosphate kinase (ATP:dCDP) (NDPK7), EC 2.7.4.6
   ATP + DCDP <-> ADP + DCTP  (cytosol)
   Genes: WP_087117669.1

31. DCTP deaminase (DCTPD), EC 3.5.4.13
   DCTP + H+ + H2O -> DUTP + Ammonium  (cytosol)
   Genes: WP_087117376.1

32. DUTP diphosphatase (DUTPDP), EC 3.6.1.23
   DUTP + H2O -> DUMP + H+ + Diphosphate  (cytosol)
   Genes: WP_087117729.1 or WP_087118252.1

33. Thymidylate synthase (TMDS), EC 2.1.1.45
   DUMP + 5,10-Methylenetetrahydrofolate -> 7,8-Dihydrofolate + DTMP  (cytosol)
   Genes: WP_087116230.1 or WP_087118111.1

34. DTMP kinase (DTMPK), EC 2.7.4.9
   ATP + DTMP <-> ADP + DTDP  (cytosol)
   Genes: WP_087116071.1

35. Nucleoside-diphosphate kinase (ATP:dTDP) (NDPK4), EC 2.7.4.6
   ATP + DTDP <-> ADP + DTTP  (cytosol)
   Genes: WP_087117669.1

36. Nucleoside triphosphate pyrophosphorylase (dttp) (NTPP7), EC 3.6.1.19
   DTTP + H2O -> DTMP + H+ + Diphosphate  (cytosol)
   Genes: WP_087117729.1

37. Nucleoside-diphosphate kinase (ATP:dUDP) (NDPK6), EC 2.7.4.6
   ATP + DUDP <-> ADP + DUTP  (cytosol)
   Genes: WP_087117669.1

38. Nucleoside triphosphate pyrophosphorylase (dctp) (NTPP3), EC 3.6.1.65
   DCTP + H2O -> DCMP + H+ + Diphosphate  (cytosol)
   Genes: WP_087117729.1

39. Nucleoside triphosphate pyrophosphorylase (ctp) (NTPP4), EC 3.6.1.8
   CTP + H2O -> CMP + H+ + Diphosphate  (cytosol)
   Genes: WP_087117729.1

40. GTP diphosphohydrolase (GTPH1), EC 3.6.1.5
   GTP + 2 H2O -> GMP + 2 H+ + 2 Phosphate  (cytosol)
   Genes: WP_087118034.1

41. GTP amine hydrolysis (spontaneous) (GTPHs)
   GTP + H+ + H2O -> Ammonium + XTP  (cytosol)
   Genes: none (spontaneous)

42. Nucleoside triphosphate pyrophosphorylase (xtp) (NTPP11), EC 3.6.1.66
   H2O + XTP -> H+ + Diphosphate + Xanthosine 5'-phosphate  (cytosol)
   Genes: WP_087117612.1

43. Nucleoside-diphosphate kinase (ATP:GDP) (NDPK1), EC 2.7.4.6
   ATP + GDP <-> ADP + GTP  (cytosol)
   Genes: WP_087117669.1

44. Nucleoside-diphosphate kinase (ATP:UDP) (NDPK2), EC 2.7.4.6
   ATP + UDP <-> ADP + UTP  (cytosol)
   Genes: WP_087117669.1

45. Nucleoside triphosphate pyrophosphorylase (utp) (NTPP8), EC 3.6.1.8
   H2O + UTP -> H+ + Diphosphate + UMP  (cytosol)
   Genes: WP_087117729.1

46. Nicotinate-nucleotide adenylyltransferase (NNATr), EC 2.7.7.18
   ATP + H+ + Nicotinate D-ribonucleotide <-> Deamino-NAD+ + Diphosphate  (cytosol)
   Genes: WP_087117676.1

47. Nucleoside-triphosphatase (GTP) (NTP3), EC 3.6.5.6
   GTP + H2O -> GDP + H+ + Phosphate  (cytosol)
   Genes: WP_087116055.1

48. Nucleoside triphosphate pyrophosphorylase (gtp) (NTPP2), EC 3.6.1.8
   GTP + H2O -> GMP + H+ + Diphosphate  (cytosol)
   Genes: WP_087117729.1

49. Nucleoside triphosphate pyrophosphorylase (atp) (NTPP6), EC 3.6.1.8
   ATP + H2O -> AMP + H+ + Diphosphate  (cytosol)
   Genes: WP_087117729.1

50. Nucleoside triphosphate tripolyhydrolase (NTPTP2)
   GTP + H2O -> Guanosine + Inorganic triphosphate  (cytosol)
   Genes: WP_087117724.1

51. Ribonucleoside-diphosphate reductase (ADP) (RNDR1), EC 1.17.4.1
   ADP + Reduced thioredoxin -> DADP + H2O + Oxidized thioredoxin  (cytosol)
   Genes: WP_087116818.1

52. Deoxyadenylate kinase (DADK), EC 2.7.4.3
   ATP + DAMP <-> ADP + DADP  (cytosol)
   Genes: WP_087117266.1

53. Nucleoside-diphosphate kinase (ATP:dADP) (NDPK8), EC 2.7.4.6
   ATP + DADP <-> ADP + DATP  (cytosol)
   Genes: WP_087117669.1

54. Nucleoside triphosphate pyrophosphorylase (datp) (NTPP5), EC 3.6.1.19
   DATP + H2O -> DAMP + H+ + Diphosphate  (cytosol)
   Genes: WP_087117729.1

55. Ribonucleoside-diphosphate reductase (GDP) (RNDR2), EC 1.17.4.1
   GDP + Reduced thioredoxin -> DGDP + H2O + Oxidized thioredoxin  (cytosol)
   Genes: WP_087116818.1 or (WP_087117600.1 and WP_087117601.1)

56. Deoxyguanylate kinase (dGMP:ATP) (DGK1), EC 2.7.4.8
   ATP + DGMP <-> ADP + DGDP  (cytosol)
   Genes: WP_087117995.1

57. Nucleoside-diphosphate kinase (ATP:dGDP) (NDPK5), EC 2.7.4.6
   ATP + DGDP <-> ADP + DGTP  (cytosol)
   Genes: WP_087117669.1

58. Nucleoside triphosphate pyrophosphorylase (dgtp) (NTPP1), EC 3.6.1.19
   DGTP + H2O -> DGMP + H+ + Diphosphate  (cytosol)
   Genes: WP_087117729.1

59. Nucleoside triphosphate tripolyhydrolase (NTPTP1), EC 3.1.5.1
   DGTP + H2O -> Deoxyguanosine + Inorganic triphosphate  (cytosol)
   Genes: WP_087117724.1

60. Ribonucleoside-diphosphate reductase (UDP) (RNDR4), EC 1.17.4.1
   Reduced thioredoxin + UDP -> DUDP + H2O + Oxidized thioredoxin  (cytosol)
   Genes: WP_087116818.1

Genes: WP_087117174.1, WP_087116915.1, WP_087117026.1, WP_087116806.1, WP_087116865.1, WP_087118222.1, WP_087118035.1, WP_087116926.1, WP_087118048.1, WP_087117493.1, WP_087116968.1, WP_087117888.1, WP_087117266.1, WP_087117376.1, WP_087117995.1, WP_087116071.1, WP_087117729.1, WP_087118252.1, WP_087118034.1, WP_087117481.1, WP_087116545.1, WP_087117669.1, WP_087117676.1, WP_087116055.1, WP_087117612.1, WP_087117724.1, WP_087116818.1, WP_087117600.1, WP_087117601.1, WP_087116230.1, WP_087118111.1, WP_087118148.1, WP_087117243.1, WP_087118002.1